Organism: Solimonas K1W22B-7, genome GCF_003428335.1 (Gammaproteobacteria); 11 of 12 orthologous groups of one pathway present.

- ModA, ABC-type molybdate transport system, periplasmic component (COG0725): D0B54_RS13600 (WP_117291842.1, 253 aa)
- ModB, ABC-type molybdate transport system, permease component (COG4149): D0B54_RS13605 (WP_117291843.1, 234 aa)
- ModC, ABC-type molybdate transport system, ATPase component (COG4148): D0B54_RS13610 (WP_117295226.1, 214 aa)
- MoaA, GTP 3',8-cyclase MoaA (COG2896; EC 4.1.99.22): D0B54_RS06795 (WP_117290426.1, 330 aa)
- MoaC, Molybdenum cofactor biosynthesis enzyme MoaC (COG0315; EC 4.6.1.17): D0B54_RS06775 (WP_117290421.1, 313 aa)
- MoaE, Molybdopterin synthase catalytic subunit MoaE (COG0314; EC 2.8.1.12): D0B54_RS06780 (WP_117290423.1, 165 aa)
- MoaD, Molybdopterin synthase sulfur carrier subunit MoaD (COG1977; EC 2.8.1.12): D0B54_RS06790 (WP_117290425.1, 82 aa)
- MobA, Molybdopterin-guanine dinucleotide biosynthesis protein A (COG0746; EC 2.7.7.77): D0B54_RS06800 (WP_162932260.1, 206 aa)
- ThiF, Molybdopterin biosynthesis adenylyltransferase (COG0476; EC 2.7.7.80): D0B54_RS07895 (WP_117290798.1, 243 aa)
- MoeA, Molybdopterin Mo-transferase (COG0303; EC 2.10.1.1): D0B54_RS06770 (WP_117290419.1, 411 aa)
- MoaB, Molybdopterin adenylyltransferase MoaB/MogA (COG0521; EC 2.7.7.75): D0B54_RS06775 (WP_117290421.1, 313 aa)
Not found in this genome: MobB (COG1763)

Pathway or system: Molybdopterin biosynthesis.
